# RNA processing > RNA modification

Organism: Oropetium thomaeum
Source: MapMan bin assignment (PLAZA 5.0)

RNA processing > RNA modification > adenosine deamination (3):
Ot_Chr6_g25634 Ot_Chr4_g01175 Ot_Chr6_g01916

RNA processing > RNA modification > histidine-tRNA maturation (1):
Ot_Chr10_g23996

RNA processing > RNA modification > tRNA-derived fragment biogenesis (10):
Ot_Chr2_g06538, Ot_Chr2_g06539, Ot_Chr2_g06677, Ot_Chr2_gn32319, Ot_Chr3_g13072, Ot_Chr3_gn34022, Ot_Chr7_g10469, Ot_Chr7_g10470, Ot_Chr7_g21982, Ot_Chr9_g02239

RNA processing > RNA modification > N6-threonylcarbamoylation (8):
Ot_Chr1_gn30666, Ot_Chr3_g22924, Ot_Chr5_g03173, Ot_Chr4_g23689, Ot_Chr2_g05835, Ot_Chr3_g07089, Ot_Chr9_g14685, Ot_Chr4_g00421

RNA processing > RNA modification > pseudouridylation (19):
Ot_Chr1_gn30527, Ot_Chr4_g00981, Ot_Chr1_g21186, Ot_Chr2_g15673, Ot_Chr4_g19700, Ot_Chr9_g14769, Ot_Un1_g16398, Ot_Chr7_gn37916, Ot_Chr10_g21870, Ot_Chr1_g11270, Ot_Chr2_gn32183, Ot_Chr5_g03487, Ot_Chr6_g01376, Ot_Chr1_g11099, Ot_Chr2_g06235, Ot_Chr4_g01273, Ot_Chr5_gn36266, Ot_Chr2_g10750, Ot_Chr2_g06244

RNA processing > RNA modification > dihydrouridylation (4):
Ot_Chr2_g16368, Ot_Chr6_g12196, Ot_Chr6_g23857, Ot_Chr6_g26151

RNA processing > RNA modification > thiolation (8):
Ot_Chr10_g18127, Ot_Chr10_g18209, Ot_Chr1_g04301, Ot_Chr1_g04554, Ot_Chr1_g26887, Ot_Chr2_g17392, Ot_Chr7_g13272, Ot_Chr7_gn37617

RNA processing > RNA modification > methylthiolation (1):
Ot_Chr6_g20870

RNA processing > RNA modification > tRNA methylation (24):
Ot_Chr4_g21341, Ot_Chr9_g23212, Ot_Chr3_g07382, Ot_Chr3_gn33781, Ot_Chr9_g23641, Ot_Chr4_g00046, Ot_Chr1_g19184, Ot_Chr2_g15928, Ot_Chr1_gn30839, Ot_Chr1_g20980, Ot_Chr7_g23008, Ot_Chr6_gn37113, Ot_Chr7_g26450, Ot_Chr1_g11451, Ot_Chr6_g08929, Ot_Chr9_g20356, Ot_Chr6_gn37215, Ot_Chr4_g07547, Ot_Chr1_g04222, Ot_Chr4_g21271, Ot_Chr7_g10526, Ot_Chr4_g00846, Ot_Chr10_gn30152, Ot_Chr2_gn32735

RNA processing > RNA modification > mRNA methylation (21):
Ot_Chr5_gn36322, Ot_Chr4_g26684, Ot_Chr7_g09547, Ot_Chr2_g23397, Ot_Chr6_g08825, Ot_Chr3_g11598, Ot_Chr5_gn36300, Ot_Chr1_g09348, Ot_Chr1_g19979, Ot_Chr5_g05137, Ot_Chr4_g07558, Ot_Chr4_g00131, Ot_Chr9_g14508, Ot_Chr7_g26953, Ot_Chr10_g17079, Ot_Un150_gn40244, Ot_Chr3_g22239, Ot_Chr5_g03021, Ot_Chr4_g00076, Ot_Chr1_g21165, Ot_Chr9_gn39508

RNA processing > RNA modification > acetylation (1):
Ot_Chr3_g23919

Identifier: 16.5
Parent bin: RNA processing
Child terms with annotated genes: RNA processing > RNA modification > adenosine deamination (3); RNA processing > RNA modification > histidine-tRNA maturation (1); RNA processing > RNA modification > tRNA-derived fragment biogenesis (10); RNA processing > RNA modification > N6-threonylcarbamoylation (8); RNA processing > RNA modification > pseudouridylation (19); RNA processing > RNA modification > dihydrouridylation (4); RNA processing > RNA modification > thiolation (8); RNA processing > RNA modification > methylthiolation (1); RNA processing > RNA modification > tRNA methylation (24); RNA processing > RNA modification > mRNA methylation (21); RNA processing > RNA modification > acetylation (1)
